Organism: Coffea canephora
Source: MapMan bin assignment (PLAZA 5.0)

Subgroup 1 (1):
Cc06_g11620

Subgroup 2 (2):
Cc07_g12320, Cc07_g12310

Cytosolic (1):
Cc03_g00040

MapMan bin: Lipid metabolism > glycerolipid biosynthesis > triacylglycerol > acyl-CoA:diacylglycerol acyltransferase activities
Identifier: 5.2.3.1
Parent bin: Lipid metabolism > glycerolipid biosynthesis > triacylglycerol
Child terms with annotated genes: Lipid metabolism > glycerolipid biosynthesis > triacylglycerol > acyl-CoA:diacylglycerol acyltransferase activities > acyl-CoA:diacylglycerol acyltransferase (DGAT1) (1); Lipid metabolism > glycerolipid biosynthesis > triacylglycerol > acyl-CoA:diacylglycerol acyltransferase activities > acyl-CoA:diacylglycerol acyltransferase (DGAT2) (2); Lipid metabolism > glycerolipid biosynthesis > triacylglycerol > acyl-CoA:diacylglycerol acyltransferase activities > cytosolic acyl-CoA:diacylglycerol acyltransferase (DGAT3) (1)
